Peptidoglycan biosynthesis in Rhizobium chutanense

Class: Cell wall biogenesis. Proteins placed by automatic annotation (unreviewed entries).

Member: D-alanine--D-alanine ligase (EC 6.3.2.4). Genes: ddl (CO666_15465, A0A2A6JC72), ddl (CO666_03100, A0A2A6JI48)
  2 D-alanine + ATP = D-alanyl-D-alanine + ADP + phosphate + H(+) [RHEA:11224]
Member: UDP-N-acetylmuramate dehydrogenase (EC 1.3.1.98). Genes: murB (CO666_03110, A0A2A6JH86)
  UDP-N-acetyl-alpha-D-muramate + NADP(+) = UDP-N-acetyl-3-O-(1-carboxyvinyl)-alpha-D-glucosamine + NADPH + H(+) [RHEA:12248]
Member: glutamate racemase (EC 5.1.1.3). Genes: murI (CO666_14635, A0A2A6JBH8)
  L-glutamate = D-glutamate [RHEA:12813]
Member: UDP-N-acetylmuramoyl-L-alanine--D-glutamate ligase (EC 6.3.2.9). Genes: murD (CO666_03130, A0A2A6JGZ1)
  UDP-N-acetyl-alpha-D-muramoyl-L-alanine + D-glutamate + ATP = UDP-N-acetyl-alpha-D-muramoyl-L-alanyl-D-glutamate + ADP + phosphate + H(+) [RHEA:16429]
Member: UDP-N-acetylglucosamine 1-carboxyvinyltransferase (EC 2.5.1.7). Genes: murA (CO666_17010, A0A2A6JAX2)
  phosphoenolpyruvate + UDP-N-acetyl-alpha-D-glucosamine = UDP-N-acetyl-3-O-(1-carboxyvinyl)-alpha-D-glucosamine + phosphate [RHEA:18681]
Member: UDP-N-acetylmuramate--L-alanine ligase (EC 6.3.2.8). Genes: murC (CO666_03115, A0A2A6JH89)
  UDP-N-acetyl-alpha-D-muramate + L-alanine + ATP = UDP-N-acetyl-alpha-D-muramoyl-L-alanine + ADP + phosphate + H(+) [RHEA:23372]
Member: UDP-N-acetylmuramoyl-L-alanyl-D-glutamate--2,6-diaminopimelate ligase (EC 6.3.2.13). Genes: murE (CO666_03145, A0A2A6JHR0)
  UDP-N-acetyl-alpha-D-muramoyl-L-alanyl-D-glutamate + meso-2,6-diaminopimelate + ATP = UDP-N-acetyl-alpha-D-muramoyl-L-alanyl-gamma-D-glutamyl-meso-2,6-diaminopimelate + ADP + phosphate + H(+) [RHEA:23676]
Member: peptidoglycan glycosyltransferase (EC 2.4.99.28). Genes: CO666_27390 (A0A2A6J584), CO666_12080 (A0A2A6JDB4), pbpC (CO666_08755, A0A2A6JFU2), CO666_05100 (A0A2A6JGJ2), CO666_06925 (A0A2A6JGL8), mtgA (CO666_01600, A0A2A6JJW9)
  [GlcNAc-(1->4)-Mur2Ac(oyl-L-Ala-gamma-D-Glu-L-Lys-D-Ala-D-Ala)](n)-di-trans,octa-cis-undecaprenyl diphosphate + beta-D-GlcNAc-(1->4)-Mur2Ac(oyl-L-Ala-gamma-D-Glu-L-Lys-D-Ala-D-Ala)-di-trans,octa-cis-undecaprenyl diphosphate = [GlcNAc-(1->4)-Mur2Ac(oyl-L-Ala-gamma-D-Glu-L-Lys-D-Ala-D-Ala)](n+1)-di-trans,octa-cis-undecaprenyl diphosphate + di-trans,octa-cis-undecaprenyl diphosphate + H(+) [RHEA:23708]
Member: UDP-N-acetylmuramoyl-tripeptide--D-alanyl-D-alanine ligase (EC 6.3.2.10). Genes: murF (CO666_03140, A0A2A6JHV9)
  D-alanyl-D-alanine + UDP-N-acetyl-alpha-D-muramoyl-L-alanyl-gamma-D-glutamyl-meso-2,6-diaminopimelate + ATP = UDP-N-acetyl-alpha-D-muramoyl-L-alanyl-gamma-D-glutamyl-meso-2,6-diaminopimeloyl-D-alanyl-D-alanine + ADP + phosphate + H(+) [RHEA:28374]
Member: phospho-N-acetylmuramoyl-pentapeptide-transferase (EC 2.7.8.13). Genes: mraY (CO666_03135, A0A2A6JHV7)
  UDP-N-acetyl-alpha-D-muramoyl-L-alanyl-gamma-D-glutamyl-meso-2,6-diaminopimeloyl-D-alanyl-D-alanine + di-trans,octa-cis-undecaprenyl phosphate = di-trans,octa-cis-undecaprenyl diphospho-N-acetyl-alpha-D-muramoyl-L-alanyl-D-glutamyl-meso-2,6-diaminopimeloyl-D-alanyl-D-alanine + UMP [RHEA:28386]
Member: undecaprenyldiphospho-muramoylpentapeptide beta-N-acetylglucosaminyltransferase (EC 2.4.1.227). Genes: murG (CO666_03120, A0A2A6JHZ5)
  di-trans,octa-cis-undecaprenyl diphospho-N-acetyl-alpha-D-muramoyl-L-alanyl-D-glutamyl-meso-2,6-diaminopimeloyl-D-alanyl-D-alanine + UDP-N-acetyl-alpha-D-glucosamine = di-trans,octa-cis-undecaprenyl diphospho-[N-acetyl-alpha-D-glucosaminyl-(1->4)]-N-acetyl-alpha-D-muramoyl-L-alanyl-D-glutamyl-meso-2,6-diaminopimeloyl-D-alanyl-D-alanine + UDP + H(+) [RHEA:31227]
Other members. Genes: CO666_27615 (A0A2A6J5C5), mviN (CO666_26835, A0A2A6J5D0), CO666_27610 (A0A2A6J5E5), CO666_23585 (A0A2A6J7A6), CO666_23580 (A0A2A6J7F2), CO666_20290 (A0A2A6J8N0), CO666_20085 (A0A2A6J9I1), CO666_15010 (A0A2A6JBR8), CO666_15555 (A0A2A6JC16), CO666_13860 (A0A2A6JCF1), CO666_08740 (A0A2A6JF40), CO666_08105 (A0A2A6JFP2), CO666_05200 (A0A2A6JGB5), CO666_09440 (A0A2A6JGB8), CO666_05760 (A0A2A6JGL5), CO666_06690 (A0A2A6JH93), CO666_03300 (A0A2A6JHU5), CO666_01230 (A0A2A6JIE4), CO666_00415 (A0A2A6JIJ7), CO666_02405 (A0A2A6JK92)
